Organism: Lupinus albus
Source: MapMan bin assignment (PLAZA 5.0)

Mitochondrial dicarboxylate transporter (3):
Lalb_Chr12g0205191, Lalb_Chr07g0186511, Lalb_Chr13g0295131

ATP-dependent lyase heterodimer (8):
Lalb_Chr05g0216721, Lalb_Chr09g0326271, Lalb_Chr15g0089171, Lalb_Chr16g0382131, Lalb_Chr18g0046171, Lalb_Chr18g0058681, Lalb_Chr20g0108311, Lalb_Chr20g0120851

Cytosolic NAD-dependent malate dehydrogenase (4):
Lalb_Chr21g0312041, Lalb_Chr03g0037221, Lalb_Chr07g0195631, Lalb_Chr02g0150121

Cytosolic NADP-dependent malic enzyme (6):
Lalb_Chr09g0331521, Lalb_Chr05g0223171, Lalb_Chr11g0064571, Lalb_Chr14g0373041, Lalb_Chr22g0351541, Lalb_Chr23g0269701

MPC pyruvate carrier complex (4):
Lalb_Chr02g0143341, Lalb_Chr15g0087941, Lalb_Chr20g0119171, Lalb_Chr22g0360511

MapMan bin: Lipid metabolism > fatty acid biosynthesis > citrate shuttle
Identifier: 5.1.1
Parent bin: Lipid metabolism > fatty acid biosynthesis
Child terms with annotated genes: Lipid metabolism > fatty acid biosynthesis > citrate shuttle > mitochondrial dicarboxylate transporter (3); Lipid metabolism > fatty acid biosynthesis > citrate shuttle > ATP-dependent citrate lyase heterodimer (8); Lipid metabolism > fatty acid biosynthesis > citrate shuttle > cytosolic NAD-dependent malate dehydrogenase (4); Lipid metabolism > fatty acid biosynthesis > citrate shuttle > cytosolic NADP-dependent malic enzyme (6); Lipid metabolism > fatty acid biosynthesis > citrate shuttle > MPC pyruvate carrier complex (4)
